Phosphatidylethanolamine biosynthesis in Lampropedia aestuarii

Class: Phospholipid metabolism. Proteins placed by automatic annotation (unreviewed entries).

Sub-pathway: phosphatidylethanolamine from CDP-diacylglycerol
Step 2 of 2: phosphatidylserine decarboxylase (EC 4.1.1.65). Genes: psd (E8K88_11160, A0A4S5BK28)
  a 1,2-diacyl-sn-glycero-3-phospho-L-serine + H(+) = a 1,2-diacyl-sn-glycero-3-phosphoethanolamine + CO2 [RHEA:20828]
